A KEGG organism pathway
Organism: Puccinia graminis (Eukaryotes > Fungi > Basidiomycetes > Pucciniomycetes)
Genes are placed on KEGG's reference pathway by orthology. The organism may not use every step.

Genes:
  PGTG_13068: polyubiquitin-A [K08770]
  PGTG_09913: ubiquitin-60S ribosomal protein L40 fusion protein [K02927]
  PGTG_08310: ubiquitin-40S ribosomal protein S31 fusion protein [K02977]
  PGTG_07941: ubiquitin-activating enzyme E1 [K03178; EC 6.2.1.45]
  PGTG_15286: hypothetical protein [K10684; EC 6.2.1.45]
  PGTG_09724: hypothetical protein [K10685; EC 6.2.1.45]
  PGTG_00608: ubiquitin-activating enzyme E1 C [K10686; EC 6.2.1.64]
  PGTG_17926: ubiquitin-activating enzyme E1 C [K10686; EC 6.2.1.64]
  PGTG_20639: ubiquitin-activating enzyme E1 C [K10686; EC 6.2.1.64]
  PGTG_20712: ubiquitin-conjugating enzyme E2 2 [K10573; EC 2.3.2.23]
  PGTG_02279: ubiquitin-conjugating enzyme E2 D/E [K06689; EC 2.3.2.23]
  PGTG_01246: ubiquitin-conjugating enzyme E2 G1 [K10575; EC 2.3.2.23]
  PGTG_07410: ubiquitin-conjugating enzyme E2 G1 [K10575; EC 2.3.2.23]
  PGTG_07579: ubiquitin-conjugating enzyme E2 G2 [K04555; EC 2.3.2.23]
  PGTG_06181: ubiquitin-conjugating enzyme E2 8 [K10576; EC 2.3.2.23]
  PGTG_07584: ubiquitin-conjugating enzyme E2 J2 [K04554; EC 2.3.2.23]
  PGTG_19501: ubiquitin-conjugating enzyme E2 J2 [K04554; EC 2.3.2.23]
  PGTG_14526: ubiquitin-conjugating enzyme [K04649; EC 2.3.2.23]
  PGTG_06303: ubiquitin-conjugating enzyme E2 M [K10579; EC 2.3.2.34]
  PGTG_11345: ubiquitin-conjugating enzyme E2 N [K10580; EC 2.3.2.23]
  PGTG_07160: ubiquitin-conjugating enzyme E2 S [K10583; EC 2.3.2.23]
  PGTG_00822: ubiquitin-conjugating enzyme E2 W [K10688; EC 2.3.2.23, 2.3.2.25]
  PGTG_04185: hypothetical protein [K10589; EC 2.3.2.26]
  PGTG_08291: hypothetical protein [K10590; EC 2.3.2.26]
  PGTG_21963: E3 ubiquitin-protein ligase NEDD4 [K10591; EC 2.3.2.26]
  PGTG_00744: hypothetical protein [K10592; EC 2.3.2.26]
  PGTG_11097: hypothetical protein [K10597; EC 2.3.2.27]
  PGTG_11100: hypothetical protein [K10597; EC 2.3.2.27]
  PGTG_15426: hypothetical protein [K10598; EC 5.2.1.8]
  PGTG_04357: hypothetical protein [K10599; EC 2.3.2.27]
  PGTG_06729: hypothetical protein [K04706; EC 2.3.2.-]
  PGTG_02563: hypothetical protein [K10601; EC 2.3.2.27]
  PGTG_10430: RING-box protein 1 [K03868; EC 2.3.2.32]
  PGTG_18192: RING-box protein 1 [K03868; EC 2.3.2.32]
  PGTG_17202: Cullin 1 [K03347]
  PGTG_17023: E3 ubiquitin ligase complex SCF subunit sconC [K03094]
  PGTG_14767: hypothetical protein [K03362]
  PGTG_18882: hypothetical protein [K03362]
  PGTG_02077: hypothetical protein [K03361]
  PGTG_04896: F-box and WD-40 domain-containing protein CDC4 [K03361]
  PGTG_09562: hypothetical protein [K10259]
  PGTG_04307: hypothetical protein [K03360]
  PGTG_11270: hypothetical protein [K03872]
  PGTG_08991: hypothetical protein [K03869]
  PGTG_13881: hypothetical protein [K03869]
  PGTG_00989: hypothetical protein [K10609]
  PGTG_22575: hypothetical protein [K10610]
  PGTG_08942: hypothetical protein [K03349]
  PGTG_08081: hypothetical protein [K03363]
  PGTG_17360: hypothetical protein [K03364]
  PGTG_21102: hypothetical protein [K03348]
  PGTG_01098: hypothetical protein [K03350]
  PGTG_05735: hypothetical protein [K03353]
  PGTG_14587: hypothetical protein [K03355]
  PGTG_00334: hypothetical protein [K03357]

Name of this pathway: Ubiquitin mediated proteolysis - Puccinia graminis
KEGG pathway pgr04120
Class: Genetic Information Processing > Folding, sorting and degradation

Protein ubiquitination plays an important role in eukaryotic cellular processes. It mainly functions as a signal for 26S proteasome dependent protein degradation. The addition of ubiquitin to proteins being degraded is performed by a reaction cascade consisting of three enzymes, named E1 (ubiquitin activating enzyme), E2 (ubiquitin conjugating enzyme), and E3 (ubiquitin ligase). Each E3 has specificity to its substrate, or proteins to be targeted by ubiquitination. Many E3s are discovered in eukaryotes and they are classified into four types: HECT type, U-box type, single RING-finger type, and multi-subunit RING-finger type. Multi-subunit RING-finger E3s are exemplified by cullin-Rbx E3s and APC/C. They consist of a RING-finger-containing subunit (RBX1 or RBX2) that functions to bind E2s, a scaffold-like cullin molecule, adaptor proteins, and a target recognizing subunit that binds substrates.
